# AT5G47660 targets

Organism: Arabidopsis thaliana
Source: PlantRegMap
Method: promoter scan with the factor's binding motif, no further support

Genes with the motif in their promoter (375):
AT1G64870, AT5G61100, ATS3, AT4G37295, MRH2, RTFL12, RPB5D, AT1G26410, AT1G21380, AT1G80810, AT2G07719, AT1G10310, AT4G29890, AT5G49540, AT5G14430, ATVPS33, ADS1, AT4G11100, AT5G51470, CXIP4, AT1G27820, ABCG7, sks9, AT1G55045, WRKY21,
AT3G10040, RBL10, AT5G04853, IRX12, AT2G25697, TCP3, CHIL, AT5G64010, SAR1, SUVH1, AT5G25960, AT1G70550, EXO70H4, AT1G01115, ABCG31, AT1G13780, AT3G01430, PHB, AT1G49360, AT5G40060, SYP41, AT2G29370, PLA2-GAMMA, AT3G30540, AT1G20967,
RLP56, AT1G72010, AT5G46550, YUC10, AT3G54740, GRV2, AT5G45850, FAD2, AT1G02710, SDP1, CS26, AT1G59406, HMG, AT5G15948, KAO2, ATK4, AT3G56760, AT1G15370, AT1G14890, TSB2, TTL4, AT3G11600, AT1G04945, AT4G32270, CYP89A9,
AT1G21090, AT2G21380, AT2G01913, AT3G10840, AT1G48400, AT3G60750, AT5G14510, AT5G44730, RL1, AT1G54840, OST1, AT3G05570, LCR24, AT4G09965, AT3G16680, AT1G71530, AT4G14622, ASHH4, AT1G63820, ARA6, ARP1, GILT, CYP709B3, AT1G24610, DUF 10,
AT4G09970, AT2G15420, GSL12, AT4G01455, AT5G41685, AT2G24615, AT3G22870, AT3G46860, AT1G63830, AT2G20595, AT5G46010, AT3G22970, PDV2, GAPC1, GALT1, AT5G63145, RBL14, AT5G61140, PH1, APRR4, AT5G64450, AT1G14770, AT1G71840, AT4G23680, GATL5,
AT4G29090, AT2G25310, CID12, AT5G26710, OSB3, HMG1, AT5G12930, AT4G09464, NDC1, CYP721A1, AT2G13450, RCAR3, AT4G12290, AT2G47830, AT5G26990, AT4G02325, AT5G45790, TCP14, AT3G17265, cPT9, AT1G67340, AT5G18980, ETP2, AT3G17940, AT3G20460,
AT1G02380, AT2G01680, AT1G04930, AT4G36840, AT1G11710, AT2G22720, AT4G30450, AT3G51270, CRF4, BRCA2(IV), ABCB1, AT5G64180, AT2G15450, ACO2, AT4G03940, AT2G25970, AT1G77885, AT2G41160, MYB41, AT5G08750, ARABIDILLO-1, AT5G18730, AT1G66530, RALFL30, KNAT2,
CAM5, AGL76, AT1G68330, AT2G20830, OLEO3, BGLU29, AT2G28220, AT1G02670, AT5G35400, AT2G33000, AT5G03100, Tic20-I, AT1G55360, AT1G29600, CPL5, AT1G75050, AT3G44510, MTA, AT2G16050, AT1G33811, AT5G59610, AT5G08540, AT5G04030, AT3G59580, AT4G13070,
UGT75B2, NIT4, PUP9, AT2G39870, XT1, AT1G69818, AT2G20400, AT3G62710, AT1G56720, AT2G42080, AT1G59030, AT4G05018, AT5G52580, AT3G11405, QKY, AT3G23930, AT5G14710, AGL46, AT1G54400, NAC069, AT4G16141, MIR845b, MIR166e, AT2G15460, AT1G69510,
MED31, AT1G24159, AT1G69990, PHT3;2, AT4G28740, TRXF1, AT4G16150, AT1G23150, AT4G19865, AT3G50925, SHP1, MIRO1, HTR12, AT1G58050, EME1A, AT1G51550, AT5G41660, WDR5b, AT5G41680, EMB2743, AT1G77800, RKL1, AT5G62610, ATG3, ATMG00610,
AT3G50880, UBC6, AT5G26220, AT4G13965, AT2G47440, AGO10, AT3G53940, NAC077, HAC1, FUS12, PGA4, AT5G65180, EDA31, GRF3, AT1G23149, AGO5, AT5G59600, AT5G63150, AT3G59950, MSL6, AT4G39952, AT3G26890, AT1G06890, AT2G33010, AT4G09462,
AT2G36560, ALDH12A1, AT3G06680, PCAP1, AT4G08790, ACX6, AT1G54850, AT2G28920, TPR3, AT1G53980, AT4G23040, LpxA, AT5G24650, HMGS, OXA1L, AT3G20395, AT4G22860, AT1G63310, HSC70-1, AT5G45475, AT4G37550, MLP328, AT4G35840, IBR5, AT2G38090,
OTP43, BGLU25, AT4G14620, AT5G51000, bZIP48, AT1G16260, AT3G50695, AT3G22968, AT3G45242, AT1G76994, PUX5, AT4G10440, AT5G41675, PCB2, AT4G20150, HB22, AT5G19150, AT3G46540, NTRC, AT4G39050, SCL30, PGSIP7, SGF29b, AT5G41670, AT5G15950,
AT1G70000, AT2G46900, emb1129, OZF1, IMPA-8, AT1G66290, ERF4, AT3G10845, AT1G33890, AT5G45500, AT5G43710, CPR1, AT4G15770, AT1G74470, AT5G64170, ROC2, AT4G27700, AT5G48240, AT3G04140, AVA-P4, AT5G03580, AT3G51440, AT1G58725, AT5G47710, WRKY3,
AT2G13690, AT3G02740, BCA3, BCA6, AT1G11112, AT1G70770, EMB3101, AT1G54920, AT2G24950, ECT5, GRIK1, AT5G47700, AT1G12120, AT3G14600, AT5G10110, PDCB1, AT4G09465, ECT6, AT3G63270, AT4G22470, PIRL7, MTR4, NFU4, AT4G15765, AT4G32360

Family: Trihelix
Product: Homeodomain-like superfamily protein
